UDP-alpha-D-xylose biosynthesis in Drechslerella stenobrocha 248

Class: Nucleotide-sugar biosynthesis. Proteins placed by automatic annotation (unreviewed entries).

Sub-pathway: UDP-alpha-D-xylose from UDP-alpha-D-glucuronate
Step 1 of 1: UDP-glucuronate decarboxylase (EC 4.1.1.35). Genes: DRE_03777 (W7IDE8)
  UDP-alpha-D-glucuronate + H(+) = UDP-alpha-D-xylose + CO2 [RHEA:23916]
